One subsystem of Gut microbiome atlas model msp_0152, a genome-scale metabolic model of [Ruminococcus] faecis (metagenomic species pangenome msp_0152): 5 reactions.
The model file names no subsystems; reactions are grouped by the subsystem or pathway that their identifiers have in BiGG, VMH, KEGG or MetaCyc, so a group may be only a fragment of its pathway.

reaction | equation | compartment | EC | gene rule | PMID
Chloroacetic acid halidohydrolase | H2O + Chloroacetic acid ⇌ H+ + Cl- + Glycolate | cytosol | 3.8.1.2, 3.8.1.3 | - | -
1,3,4,6-Tetrachloro-1,4-cyclohexadiene chlorohydrolase | H2O + 1,3,4,6-Tetrachloro-1,4-cyclohexadiene ⇌ H+ + Cl- + 2,4,5-Trichloro-2,5-cyclohexadiene-1-ol | cytosol | 3.8.1.5 | - | -
rxn03671 | H2O + 2,4,5-Trichloro-2,5-cyclohexadiene-1-ol ⇌ H+ + Cl- + 2,5-Dichloro-2,5-cyclohexadiene-1,4-diol | cytosol | 3.8.1.5 | - | -
beta-hexachlorocyclohexane halidohydrolase | H2O + beta-BHC ⇌ H+ + Cl- + beta-2,3,4,5,6-Pentachlorocyclohexanol | cytosol | 3.8.1.5 | - | -
beta-2,3,4,5,6-Pentachlorocyclohexanol halidohydrolase | H2O + beta-2,3,4,5,6-Pentachlorocyclohexanol ⇌ H+ + Cl- + beta-2,3,5,6-Tetrachloro-1,4-cyclohexanediol | cytosol | 3.8.1.5 | - | -

Subsystem: Chlorocyclohexane and chlorobenzene degradation